UDP-N-acetyl-alpha-D-glucosamine biosynthesis in Deinococcus puniceus

Class: Nucleotide-sugar biosynthesis. Proteins placed by automatic annotation (unreviewed entries).

Sub-pathway: UDP-N-acetyl-alpha-D-glucosamine from N-acetyl-alpha-D-glucosamine 1-phosphate
Step 1 of 1: UDP-N-acetylglucosamine diphosphorylase (EC 2.7.7.23); glucosamine-1-phosphate N-acetyltransferase (EC 2.3.1.157). Genes: glmU (SU48_12735, A0A172TCF0)
  N-acetyl-alpha-D-glucosamine 1-phosphate + UTP + H(+) = UDP-N-acetyl-alpha-D-glucosamine + diphosphate [RHEA:13509]
  alpha-D-glucosamine 1-phosphate + acetyl-CoA = N-acetyl-alpha-D-glucosamine 1-phosphate + CoA + H(+) [RHEA:13725]
